Organism: candidate division MSBL1 archaeon SCGC-AAA259B11. Proteins placed by automatic annotation (unreviewed entries).

Sub-pathway: L-seryl-tRNA(Sec) from L-serine and tRNA(Sec)
Step 1 of 1: serine--tRNA ligase (EC 6.1.1.11). Genes: serS (AKJ61_03955, A0A133U3Z1)
  tRNA(Ser) + L-serine + ATP = L-seryl-tRNA(Ser) + AMP + diphosphate + H(+) [RHEA:12292]
  tRNA(Sec) + L-serine + ATP = L-seryl-tRNA(Sec) + AMP + diphosphate + H(+) [RHEA:42580]

Pathway: selenocysteinyl-tRNA(Sec) biosynthesis (aminoacyl-trna biosynthesis) in candidate division MSBL1 archaeon SCGC-AAA259B11.
